Organism: Photorhabdus namnaonensis. Proteins placed by automatic annotation (unreviewed entries).

Sub-pathway: L-leucine from 3-methyl-2-oxobutanoate
Step 1 of 4: 2-isopropylmalate synthase (EC 2.3.3.13). Genes: leuA_1 (Phpb_00726, A0A1B8YMK1)
  3-methyl-2-oxobutanoate + acetyl-CoA + H2O = (2S)-2-isopropylmalate + CoA + H(+) [RHEA:21524]
Step 2 of 4: 3-isopropylmalate dehydratase (EC 4.2.1.33). Genes: leuD1 (Phpb_00729, A0A1B8YM39), leuC (Phpb_00728, A0A1B8YM60)
  (2R,3S)-3-isopropylmalate = (2S)-2-isopropylmalate [RHEA:32287]
Step 3 of 4: 3-isopropylmalate dehydrogenase (EC 1.1.1.85). Genes: leuB (Phpb_00727, A0A1B8YM79)
  (2R,3S)-3-isopropylmalate + NAD(+) = 4-methyl-2-oxopentanoate + CO2 + NADH [RHEA:32271]
Step 4 of 4: branched-chain-amino-acid transaminase (EC 2.6.1.42). Genes: ilvE_2 (Phpb_01551, A0A1B8YK05), ilvE_1 (Phpb_00412, A0A1B8YN41)
  L-leucine + 2-oxoglutarate = 4-methyl-2-oxopentanoate + L-glutamate [RHEA:18321]
  L-isoleucine + 2-oxoglutarate = (S)-3-methyl-2-oxopentanoate + L-glutamate [RHEA:24801]
  L-valine + 2-oxoglutarate = 3-methyl-2-oxobutanoate + L-glutamate [RHEA:24813]

Pathway: L-leucine biosynthesis (amino-acid biosynthesis) in Photorhabdus namnaonensis.
